A KEGG organism pathway
Organism: Aminipila luticellarii (Prokaryotes > Bacteria > Clostridia > Aminipila)
Projected from a reference pathway through KEGG orthologs, so not all of it need apply to this organism.

## Reaction sequence 1 (genes listed for only part of it)
1. D-Fructose 6-phosphate => D-Glucosamine 6-phosphate. L-Glutamine + D-Fructose 6-phosphate <=> L-Glutamate + D-Glucosamine 6-phosphate (R00768, EC 2.6.1.16). Catalysed by glutamine---fructose-6-phosphate transaminase (isomerizing): glmS (EQM06_01220).
2. D-Glucosamine 6-phosphate <=> alpha-D-Glucosamine 1-phosphate. alpha-D-Glucosamine 1-phosphate <=> D-Glucosamine 6-phosphate (R02060, EC 5.4.2.10). Catalysed by phosphoglucosamine mutase: EQM06_01215.
3. alpha-D-Glucosamine 1-phosphate => N-Acetyl-alpha-D-glucosamine 1-phosphate. Acetyl-CoA + alpha-D-Glucosamine 1-phosphate <=> CoA + N-Acetyl-alpha-D-glucosamine 1-phosphate (R05332, EC 2.3.1.157). Catalysed by glucosamine-1-phosphate N-acetyltransferase: EQM06_04315.
4. N-Acetyl-alpha-D-glucosamine 1-phosphate => UDP-N-acetyl-alpha-D-glucosamine. Reaction R00416. No gene is listed for this step.
5. UDP-N-acetyl-alpha-D-glucosamine => UDP-N-acetyl-3-(1-carboxyvinyl)-D-glucosamine. Phosphoenolpyruvate + UDP-N-acetyl-alpha-D-glucosamine <=> UDP-N-acetyl-3-(1-carboxyvinyl)-D-glucosamine + Orthophosphate (R00660, EC 2.5.1.7). Catalysed by UDP-N-acetylglucosamine 1-carboxyvinyltransferase: murA (EQM06_02185), murA (EQM06_08795).
6. UDP-N-acetyl-3-(1-carboxyvinyl)-D-glucosamine => UDP-N-acetylmuramate. UDP-N-acetylmuramate + NAD+ <=> UDP-N-acetyl-3-(1-carboxyvinyl)-D-glucosamine + NADH + H+ (R03191, EC 1.3.1.98). Catalysed by UDP-N-acetylmuramate dehydrogenase: murB (EQM06_04525). Alternatively: UDP-N-acetylmuramate + NADP+ <=> UDP-N-acetyl-3-(1-carboxyvinyl)-D-glucosamine + NADPH + H+ (R03192, EC 1.3.1.98). Catalysed by UDP-N-acetylmuramate dehydrogenase: murB.

## Further reactions
- alpha-D-Glucose 6-phosphate <=> D-Glucose 1-phosphate. D-Glucose 1-phosphate <=> alpha-D-Glucose 6-phosphate (R00959, EC 5.4.2.2). Catalysed by phosphoglucomutase: EQM06_00810.
- UDP-glucuronate <=> UDP-D-galacturonate (R01385, EC 5.1.3.6). Catalysed by UDP-glucuronate 4-epimerase: EQM06_00920.
- UDP-glucose <=> UDP-alpha-D-galactose (R00291, EC 5.1.3.2). Catalysed by UDP-glucose 4-epimerase: EQM06_00990, galE (EQM06_04610).
- Chitin => N-Acetyl-D-glucosamine. Chitin + H2O <=> N-Acetyl-D-glucosamine + Chitin (R01206, EC 3.2.1.14). Catalysed by chitinase: EQM06_03385.
- Chitin => Chitobiose. Chitin + H2O <=> Chitobiose + Chitin (R02334, EC 3.2.1.14). Catalysed by chitinase: EQM06_03385.
- Chitobiose => N-Acetyl-D-glucosamine. Chitobiose + H2O <=> 2 N-Acetyl-D-glucosamine (R00022, EC 3.2.1.52). Catalysed by beta-N-acetylhexosaminidase: EQM06_01325.
- alpha-D-Glucose 6-phosphate <=> beta-D-Fructose 6-phosphate (R02740, EC 5.3.1.9). Catalysed by glucose-6-phosphate isomerase: EQM06_01085.
- alpha-D-Glucose 6-phosphate <=> D-Fructose 6-phosphate (R13199, EC 5.3.1.9). Catalysed by glucose-6-phosphate isomerase: EQM06_01085.
- D-Glucose 1-phosphate <=> CDP-glucose. CTP + D-Glucose 1-phosphate <=> Diphosphate + CDP-glucose (R00956, EC 2.7.7.33). Catalysed by glucose-1-phosphate cytidylyltransferase: rfbF (EQM06_01520).

Name of this pathway: Amino sugar and nucleotide sugar metabolism - Aminipila luticellarii
KEGG pathway amij00520
Class: Metabolism > Glycan biosynthesis and metabolism
